MapMan bin: Photosynthesis > photophosphorylation > linear electron flow > ferredoxin-NADP reductase (FNR) activity > FNR membrane-tethering > FNR-interacting protein (TIC62)
Species: Musa acuminata
Database: MapMan bin assignment (PLAZA 5.0)
Identifier: 1.1.5.2.2.2
Parent bin: Photosynthesis > photophosphorylation > linear electron flow > ferredoxin-NADP reductase (FNR) activity > FNR membrane-tethering

Genes assigned to this bin (1):
- Ma08_g04750
